Lysine degradation II

Organism: Daucus carota
Source: Plant Reactome R-DCA-1119365

Inferred computationally, by protein orthology, from the curated rice pathway; names of forms and residue numbers follow that pathway's proteins.

Parent pathway: Amino acid catabolism

Steps, following the curated links (steps without a link are placed after those that make their inputs):

(1) NADPH + L-Lys + alpha-ketoglutarate-----> SACN + H2O + NADP+
Inputs: 2OG [mitochondrial matrix] + L-Lys [mitochondrial matrix] + NADPH [mitochondrial matrix]
Outputs: H2O + NADP+ [mitochondrial matrix] + SACN [mitochondrial matrix]
Catalysed by: DCAR_011904 [mitochondrion], saccharopine dehydrogenase (NADP+, L-lysine-forming) activity (EC 1.5.1.8)
Where:
  2OG = 2-oxoglutarate(2-)
  L-Lys = L-lysinium(1+)
  SACN = L-saccharopinate(1-)

(2) Saccharopine ---> 2-aminoadipate-6-semialdehyde
Inputs: H2O + SACN [plastid] + NAD+ [plastid stroma]
Outputs: 2-aminoadipate-6-semialdehyde [plastid] + L-Glu [plastid stroma] + NADH [plastid stroma]
Catalysed by: LOC108193567 [plastid], saccharopine dehydrogenase (NAD+, L-glutamate-forming) activity (EC 1.5.1.9)
Where:
  2-aminoadipate-6-semialdehyde = allysine
  L-Glu = L-glutamate(1-)

(3) 2-aminoadipate-6-semialdehyde + NAD + H2O ---> alpha-aminoadipate + NADH
Inputs: H2O + 2-aminoadipate-6-semialdehyde [mitochondrial matrix] + NAD+ [mitochondrial matrix]
Outputs: alpha-aminoadipate [mitochondrial matrix] + NADH [mitochondrial matrix]
Catalysed by: LOC108228021 [mitochondrial matrix], L-aminoadipate-semialdehyde dehydrogenase [NAD(P)+] activity (EC 1.2.1.31)
Where:
  alpha-aminoadipate = 2-aminoadipic acid

(4) 2-ketoadipate + lipoamide ---> S-glutaryldihydroliopamide + CO2
Inputs: 2-OA + LIPAM
Outputs: S-glutaryldihydrolipoamide + CO2
Compartment: mitochondrial matrix
Catalysed by: Homologues of 2-oxoglutarate dehydrogenase E1 component, oxoglutarate dehydrogenase (succinyl-transferring) activity (EC 1.2.4.2)
Where:
  2-OA = 2-oxoadipate(2-)
  LIPAM = lipoamide
  S-glutaryldihydrolipoamide = S(8)-glutaryldihydrolipoamide
  Homologues of 2-oxoglutarate dehydrogenase E1 component = any of LOC108225647, LOC108218476
Leads to: step 5

(5) S-glutaryldihydrolipoamide + succinyl-CoA ----> Glutaryl-CoA + S-succinyldihydrolipoamide
Inputs: S-glutaryldihydrolipoamide + SUCC-CoA
Outputs: S-succinyldihydrolipoamide + GL-CoA
Compartment: mitochondrial matrix
Catalysed by: Homologues of 2-oxoglutarate dehydrogenase E2 component, dihydrolipoyllysine-residue succinyltransferase activity (EC 2.3.1.61)
Where:
  SUCC-CoA = succinyl-CoA(5-)
  S-succinyldihydrolipoamide = S(8)-succinyldihydrolipoamide
  GL-CoA = glutaryl-CoA(5-)
  Homologues of 2-oxoglutarate dehydrogenase E2 component = any of LOC108196619, LOC108224605, LOC108193782, LOC108223950

Genes (9): DCAR_011904, LOC108193567, LOC108193782, LOC108196619, LOC108218476, LOC108223950, LOC108224605, LOC108225647, LOC108228021